Path2Models BMID000000140771: Pentose phosphate pathway
Organism: Acinetobacter sp. (strain ADP1)
29 reactions and 38 genes.
The model assigns no subsystems; reactions are grouped by the KEGG pathway of their KEGG reaction, so a group may be only a fragment of its pathway. Arrows are two-way because the pipeline did not curate directions.

1. D-fructose-1,6-bisphosphate D-glyceraldehyde-3-phosphate-lyase (glycerone-phosphate-forming) (MNXR2184_i), EC 4.1.2.13
   D-fructofuranose 1,6-bisphosphate(4-) ⇌ D-glyceraldehyde 3-phosphate + glycerone phosphate  (intracellular)
   Genes: fba or MetaCyc_GJVV_1221_MONOMER or MetaCyc_GJVV_1824_MONOMER
   KEGG R01068, R01070

2. D-glyceraldehyde 3-phosphate:NADP+ oxidoreductase (MNXR6972_i), EC 1.2.1.9
   H2O + NADP(+) + D-glyceraldehyde 3-phosphate ⇌ 2 H(+) + 3-phospho-D-glycerate + NADPH  (intracellular)
   Genes: ACIAD_RS02485 or MetaCyc_GJVV_509_MONOMER
   KEGG R01058

3. 2-dehydro-3-deoxy-D-gluconate-6-phosphate D-glyceraldehyde-3-phosphate-lyase (MNXR1488_i), EC 4.1.2.-, 4.1.2.14
   pyruvate + D-glyceraldehyde 3-phosphate ⇌ 2-dehydro-3-deoxy-6-phosphonato-D-gluconate(3-)  (intracellular)
   Genes: eda or MetaCyc_GJVV_506_MONOMER
   KEGG R05605

4. 6-Phospho-D-gluconate hydro-lyase(2-dehydro-3-deoxy-6-phospho-D-gluconate-forming) (MNXR1874_i), EC 4.2.1.12
   H2O + 2-dehydro-3-deoxy-6-phosphonato-D-gluconate(3-) ⇌ 6-phosphonatooxy-D-gluconate  (intracellular)
   Genes: edd or MetaCyc_GJVV_505_MONOMER
   KEGG R02036

5. ATP:D-Gluconate 6-phosphotransferase (MNXR2794_i), EC 2.7.1.12
   H(+) + 6-phosphonatooxy-D-gluconate + ADP ⇌ ATP + D-gluconate  (intracellular)
   Genes: ACIAD_RS02480 or MetaCyc_GJVV_508_MONOMER
   KEGG R01737

6. D-Glucono-1,5-lactone lactonohydrolase (MNXR5689_i), EC 3.1.1.17
   H2O + D-glucono-1,5-lactone ⇌ H(+) + D-gluconate  (intracellular)
   Genes: ACIAD_RS12720 or MetaCyc_GJVV_2613_MONOMER
   KEGG R01519

7. D-gluconate:NADP+ 2-oxidoreductase (MNXR6884_i), EC 1.1.1.215
   H(+) + 2-dehydro-D-gluconate + NADPH ⇌ D-gluconate + NADP(+)  (intracellular)
   Genes: ACIAD_RS06095 or MetaCyc_GJVV_1253_MONOMER
   KEGG R01739

8. D-Gluconate:(acceptor) 2-oxidoreductase (MNXR59281_i), EC 1.1.99.3
   H(+) + D-gluconate + FAD ⇌ H(+) + FADH2 + 2-dehydro-D-gluconate  (intracellular)
   Genes: ACIAD_RS06095
   KEGG R01741

9. ATP:2-dehydro-D-gluconate 6-phosphate (MNXR8260_i), EC 2.7.1.13
   H(+) + 6-phospho-2-dehydro-D-gluconate(3-) + ADP ⇌ ATP + 2-dehydro-D-gluconate  (intracellular)
   Genes: MetaCyc_GJVV_2241_MONOMER
   KEGG R02658

10. D-glucose-6-phosphate:NADP+ 1-oxidoreductase (MNXR2456_i), EC 1.1.1.49
   H(+) + 6-O-phosphono-D-glucono-1,5-lactone + NADPH ⇌ NADP(+) + beta-D-glucose 6-phosphate(2-)  (intracellular)
   KEGG R00835, R02736

11. alpha-D-Glucose 6-phosphate ketol-isomerase (MNXR6501_i), EC 5.1.3.15, 5.3.1.9
   alpha-D-glucose 6-phosphate(2-) ⇌ beta-D-glucose 6-phosphate(2-)  (intracellular)
   Genes: pgi or ACIAD_RS00885
   KEGG R02739

12. beta-D-Glucose:NADP+ 1-oxoreductase (MNXR6068_i), EC 1.1.1.119, 1.1.1.47
   H(+) + D-glucono-1,5-lactone + NADPH ⇌ beta-D-glucose + NADP(+)  (intracellular)
   Genes: MetaCyc_GJVV_3328_MONOMER
   KEGG R01521

13. 6-phospho-D-gluconate:NADP+ 2-oxidoreductase (MNXR4191_i), EC 1.1.1.43
   H(+) + 6-phospho-2-dehydro-D-gluconate(3-) + NADPH ⇌ 6-phosphonatooxy-D-gluconate + NADP(+)  (intracellular)
   Genes: MetaCyc_GJVV_1253_MONOMER
   KEGG R02034

14. 6-Phospho-D-glucono-1,5-lactone lactonohydrolase (MNXR4190_i), EC 3.1.1.31
   H2O + 6-O-phosphono-D-glucono-1,5-lactone ⇌ H(+) + 6-phosphonatooxy-D-gluconate  (intracellular)
   KEGG R02035

15. Sedoheptulose-7-phosphate:D-glyceraldehyde-3-phosphate glycolaldehyde transferase (MNXR56324_i), EC 2.2.1.1
   sedoheptulose 7-phosphate(2-) + D-glyceraldehyde 3-phosphate ⇌ D-xylulose 5-phosphate(2-) + D-ribose 5-phosphate  (intracellular)
   Genes: tkt or MetaCyc_GJVV_1927_MONOMER
   KEGG R01641

16. ATP:D-ribose-5-phosphate diphosphotransferase (MNXR55861_i), EC 2.7.6.1
   H(+) + AMP + 5-phosphoribosyl diphosphate ⇌ ATP + D-ribose 5-phosphate  (intracellular)
   Genes: ACIAD_RS04445 or ACIAD_RS13130 or MetaCyc_GJVV_909_MONOMER or MetaCyc_GJVV_2697_MONOMER
   KEGG R01049

17. ATP:D-ribose 5-phosphotransferase (MNXR57089_i), EC 2.7.1.15
   H(+) + ADP + D-ribose 5-phosphate ⇌ ATP + beta-D-ribose  (intracellular)
   Genes: rbsK
   KEGG R01051

18. D-ribose-5-phosphate aldose-ketose-isomerase (MNXR55894_i), EC 5.3.1.20, 5.3.1.6
   D-ribulose 5-phosphate(2-) ⇌ D-ribose 5-phosphate  (intracellular)
   Genes: rpiA or MetaCyc_GJVV_1288_MONOMER
   KEGG R01056

19. D-Ribose 1,5-phosphomutase (MNXR55844_i), EC 5.4.2.2, 5.4.2.7
   alpha-D-ribose 1-phosphate(2-) ⇌ D-ribose 5-phosphate  (intracellular)
   Genes: ACIAD_RS04165
   KEGG R01057

20. D-Ribulose-5-phosphate 3-epimerase (MNXR4653_i), EC 5.1.3.1
   D-xylulose 5-phosphate(2-) ⇌ D-ribulose 5-phosphate(2-)  (intracellular)
   Genes: rpe or MetaCyc_GJVV_645_MONOMER
   KEGG R01529

21. D-Fructose 6-phosphate:D-glyceraldehyde-3-phosphate glycolaldehyde transferase (MNXR35646_i), EC 2.2.1.1
   D-xylulose 5-phosphate(2-) + D-erythrose 4-phosphate(2-) ⇌ D-glyceraldehyde 3-phosphate + beta-D-fructofuranose 6-phosphate(2-)  (intracellular)
   Genes: tkt or MetaCyc_GJVV_1927_MONOMER
   KEGG R01067, R01830

22. sedoheptulose-7-phosphate:D-glyceraldehyde-3-phosphate glyceronetransferase (MNXR35645_i), EC 2.2.1.2
   D-erythrose 4-phosphate(2-) + beta-D-fructofuranose 6-phosphate(2-) ⇌ sedoheptulose 7-phosphate(2-) + D-glyceraldehyde 3-phosphate  (intracellular)
   Genes: tal or MetaCyc_GJVV_1876_MONOMER
   KEGG R01827, R08575

23. D-Fructose-1,6-bisphosphate 1-phosphohydrolase (MNXR39683_i), EC 3.1.3.11
   H2O + D-fructofuranose 1,6-bisphosphate(4-) ⇌ beta-D-fructofuranose 6-phosphate(2-) + phosphate  (intracellular)
   Genes: ACIAD_RS11935 or MetaCyc_GJVV_2442_MONOMER
   KEGG R00762, R04780

24. alpha-D-Glucose 6-phosphate ketol-isomerase (MNXR35757_i), EC 5.3.1.9
   beta-D-fructofuranose 6-phosphate(2-) ⇌ alpha-D-glucose 6-phosphate(2-)  (intracellular)
   Genes: pgi or MetaCyc_GJVV_99_MONOMER
   KEGG R02740

25. ATP:D-fructose-6-phosphate 1-phosphotransferase (MNXR39694_i), EC 2.7.1.11
   H(+) + D-fructofuranose 1,6-bisphosphate(4-) + ADP ⇌ ATP + beta-D-fructofuranose 6-phosphate(2-)  (intracellular)
   Genes: ACIAD_RS11935 or MetaCyc_GJVV_1887_MONOMER
   KEGG R00756, R04779

26. ADP:D-fructose-6-phosphate 1-phosphotransferase (MNXR39702_i), EC 2.7.1.146
   H(+) + AMP + D-fructofuranose 1,6-bisphosphate(4-) ⇌ ADP + beta-D-fructofuranose 6-phosphate(2-)  (intracellular)
   Genes: ACIAD_RS11935
   KEGG R05805, R09084

27. R02750 (MNXR34453_i), EC 2.7.1.15
   H(+) + 2-deoxy-D-ribofuranose 5-phosphate(2-) + ADP ⇌ ATP + Deoxyribose  (intracellular)
   Genes: rbsK
   KEGG R02750

28. D-glucose:ubiquinone oxidoreductase (MNXR36337_i), EC 1.1.5.2
   D-glucono-1,5-lactone + Ubiquinol ⇌ D-glucopyranose + Ubiquinone  (intracellular)
   Genes: ACIAD_RS13470
   KEGG R06620

29. D-glucose:acceptor 1-oxidoreductase (MNXR56635_i), EC 1.1.99.10, 1.1.99.35
   AH2 + D-glucono-1,5-lactone ⇌ D-glucopyranose + an oxidized electron acceptor  (intracellular)
   Genes: ACIAD_RS13470 or MetaCyc_GJVV_3328_MONOMER
   KEGG R00305

Genes: fba, MetaCyc_GJVV_1221_MONOMER, MetaCyc_GJVV_1824_MONOMER, ACIAD_RS11935, MetaCyc_GJVV_2442_MONOMER, pgi, MetaCyc_GJVV_99_MONOMER, ACIAD_RS00885, ACIAD_RS02485, MetaCyc_GJVV_509_MONOMER, eda, MetaCyc_GJVV_506_MONOMER, rbsK, ACIAD_RS04445, ACIAD_RS13130, MetaCyc_GJVV_909_MONOMER, MetaCyc_GJVV_2697_MONOMER, tkt, MetaCyc_GJVV_1927_MONOMER, rpiA, MetaCyc_GJVV_1288_MONOMER, rpe, MetaCyc_GJVV_645_MONOMER, edd, MetaCyc_GJVV_505_MONOMER, ACIAD_RS02480, MetaCyc_GJVV_508_MONOMER, ACIAD_RS12720, MetaCyc_GJVV_2613_MONOMER, ACIAD_RS13470, tal, MetaCyc_GJVV_1876_MONOMER, ACIAD_RS04165, ACIAD_RS06095, MetaCyc_GJVV_1253_MONOMER, MetaCyc_GJVV_3328_MONOMER, MetaCyc_GJVV_1887_MONOMER, MetaCyc_GJVV_2241_MONOMER